Organism: Corynebacterium riegelii. Proteins placed by automatic annotation (unreviewed entries).

Sub-pathway: (R,R)-butane-2,3-diol from pyruvate
Step 2 of 3: acetolactate decarboxylase (EC 4.1.1.5). Genes: AK829_07215 (A0A0K1REQ7)
  (2S)-2-acetolactate + H(+) = (R)-acetoin + CO2 [RHEA:21580]

Pathway: (R,R)-butane-2,3-diol biosynthesis (polyol metabolism) in Corynebacterium riegelii.
